# Protein biosynthesis > ribosome biogenesis > small ribosomal subunit (SSU) > SSU proteome > component eS24

Organism: Arabidopsis thaliana
Source: MapMan bin assignment (MapMan store resource 532)

Genes assigned to this bin (2):
- AT3G04920 (Ribosomal protein S24e family protein)
- AT5G28060 (Ribosomal protein S24e family protein)

Identifier: 17.1.3.1.26
Parent bin: Protein biosynthesis > ribosome biogenesis > small ribosomal subunit (SSU) > SSU proteome
